Organism: Corynebacterium pseudotuberculosis C231. Proteins placed by automatic annotation (unreviewed entries).

Sub-pathway: 2-amino-4-hydroxy-6-hydroxymethyl-7,8-dihydropteridine diphosphate from 7,8-dihydroneopterin triphosphate
Step 3 of 4: dihydroneopterin aldolase (EC 4.1.2.25). Genes: folB (CPC231_09060, D9QCG1)
  7,8-dihydroneopterin = 6-hydroxymethyl-7,8-dihydropterin + glycolaldehyde [RHEA:10540]
Step 4 of 4: 2-amino-4-hydroxy-6-hydroxymethyldihydropteridine diphosphokinase (EC 2.7.6.3). Genes: folK (CPC231_09055, D9QCG0)
  6-hydroxymethyl-7,8-dihydropterin + ATP = (7,8-dihydropterin-6-yl)methyl diphosphate + AMP + H(+) [RHEA:11412]

Sub-pathway: 7,8-dihydrofolate from 2-amino-4-hydroxy-6-hydroxymethyl-7,8-dihydropteridine diphosphate and 4-aminobenzoate
Step 1 of 2: dihydropteroate synthase (EC 2.5.1.15). Genes: folP (CPC231_09065, D9QCG2)
  (7,8-dihydropterin-6-yl)methyl diphosphate + 4-aminobenzoate = 7,8-dihydropteroate + diphosphate [RHEA:19949]

Not placed at a step:
Other members. Genes: CPC231_03180 (D9Q988), folP (CPC231_03925, D9Q9N7)

Pathway: tetrahydrofolate biosynthesis (cofactor biosynthesis) in Corynebacterium pseudotuberculosis C231.
